MapMan bin: Cytoskeleton organisation > microtubular network > Kinesin microtubule-based motor protein activities
Species: Solanum tuberosum
Database: MapMan bin assignment (PLAZA 5.0)
Identifier: 20.1.3
Parent bin: Cytoskeleton organisation > microtubular network
Child terms with annotated genes: Cytoskeleton organisation > microtubular network > Kinesin microtubule-based motor protein activities > motor protein (Kinesin-12) (3); Cytoskeleton organisation > microtubular network > Kinesin microtubule-based motor protein activities > motor protein (Kinesin-13) (3); Cytoskeleton organisation > microtubular network > Kinesin microtubule-based motor protein activities > motor protein (Kinesin-14) (15); Cytoskeleton organisation > microtubular network > Kinesin microtubule-based motor protein activities > motor protein (Kinesin-U) (1); Cytoskeleton organisation > microtubular network > Kinesin microtubule-based motor protein activities > motor protein (Kinesin-4) (1); Cytoskeleton organisation > microtubular network > Kinesin microtubule-based motor protein activities > motor protein (Kinesin-5) (5); Cytoskeleton organisation > microtubular network > Kinesin microtubule-based motor protein activities > motor protein (Kinesin-7) (7); Cytoskeleton organisation > microtubular network > Kinesin microtubule-based motor protein activities > motor protein (Kinesin-8) (2); Cytoskeleton organisation > microtubular network > Kinesin microtubule-based motor protein activities > motor protein (Kinesin-10) (4)

Cytoskeleton organisation > microtubular network > Kinesin microtubule-based motor protein activities > motor protein (Kinesin-12) (3):
PGSC0003DMG400016627, LOC102603402, LOC102592999

Cytoskeleton organisation > microtubular network > Kinesin microtubule-based motor protein activities > motor protein (Kinesin-13) (3):
LOC102584807, LOC102605086, PGSC0003DMG400008437

Cytoskeleton organisation > microtubular network > Kinesin microtubule-based motor protein activities > motor protein (Kinesin-14) (15):
- LOC102596999 (kinesin KP1)
- LOC102604241 (kinesin-3-like)
- LOC102586562 (kinesin-3-like)
- PGSC0003DMG400031822
- PGSC0003DMG400012206
- LOC102602476 (kinesin KP1)
- LOC102597887 (kinesin-4-like)
- PGSC0003DMG400024777
- PGSC0003DMG400023112
- PGSC0003DMG401007845
- PGSC0003DMG400027257
- LOC102578602 (carboxy-terminal kinesin 2)
- PGSC0003DMG402028776
- LOC102606418 (kinesin-like protein KIFC3)
- LOC102577881 (kinesin heavy chain-like protein)

Cytoskeleton organisation > microtubular network > Kinesin microtubule-based motor protein activities > motor protein (Kinesin-U) (1):
- PGSC0003DMG400003947

Cytoskeleton organisation > microtubular network > Kinesin microtubule-based motor protein activities > motor protein (Kinesin-4) (1):
- PGSC0003DMG400009361

Cytoskeleton organisation > microtubular network > Kinesin microtubule-based motor protein activities > motor protein (Kinesin-5) (5):
- LOC102584634 (125 kDa kinesin-related protein-like)
- LOC102596275 (125 kDa kinesin-related protein)
- LOC102600125 (125 kDa kinesin-related protein-like)
- LOC102603353 (125 kDa kinesin-related protein-like)
- LOC102606212 (probable 125 kDa kinesin-related protein)

Cytoskeleton organisation > microtubular network > Kinesin microtubule-based motor protein activities > motor protein (Kinesin-7) (7):
LOC102579162 LOC102582775 LOC102584230 LOC102585623 PGSC0003DMG400002958 PGSC0003DMG400005572 PGSC0003DMG400012011

Cytoskeleton organisation > microtubular network > Kinesin microtubule-based motor protein activities > motor protein (Kinesin-8) (2):
LOC102598036 PGSC0003DMG400030620

Cytoskeleton organisation > microtubular network > Kinesin microtubule-based motor protein activities > motor protein (Kinesin-10) (4):
PGSC0003DMG400015789, PGSC0003DMG400008836, LOC102601631, LOC102582662
